Chemokine signaling pathway - Nomascus leucogenys (northern white-cheeked gibbon)
KEGG pathway nle04062
Organism: Nomascus leucogenys (northern white-cheeked gibbon) (Eukaryotes > Animals > Mammals > Primates)
Derived from the reference map by orthology, which does not show that the pathway is active here.
Class: Organismal Systems > Immune system

Inflammatory immune response requires the recruitment of leukocytes to the site of inflammation upon foreign insult. Chemokines are small chemoattractant peptides that provide directional cues for the cell trafficking and thus are vital for protective host response. In addition, chemokines regulate plethora of biological processes of hematopoietic cells to lead cellular activation, differentiation and survival. The chemokine signal is transduced by chemokine receptors (G-protein coupled receptors) expressed on the immune cells. After receptor activation, the alpha- and beta-gamma-subunits of G protein dissociate to activate diverse downstream pathways resulting in cellular polarization and actin reorganization. Various members of small GTPases are involved in this process. Induction of nitric oxide and production of reactive oxygen species are as well regulated by chemokine signal via calcium mobilization and diacylglycerol production.

Interactions and regulation (reference wiring, genes placed by orthology)
- Key: -> activation, -| inhibition, => induced expression, =| repressed expression, --- binding, -+- dissociation, ..> indirect effect, -/- lost interaction, ... state change.
- CXCL3 group (CXCL3, CXCL1, CXCL2, CXCL6, CXCL5, PPBP, CXCL8, CXCL9, CXCL10, CXCL11, CXCL12, CXCL13, CXCL16, PF4V1, CXCL14, CX3CL1, CCL1, CCL5, CCL7, CCL8, CCL13, CCL14, CCL15, CCL23, CCL16, CCL17, CCL18, CCL19, CCL20, CCL21, CCL22, CCL24, CCL25, CCL26, CCL27, CCL28, 100587403 [PF4], 100580385 [XCL], 100607085 [XCL], 100583930 [CCL3], 100594017 [CCL3], 100595821 [CCL3], 100602058 [CCL3], 115838239 [CCL3], 100595480 [CCL4], 100602721 [CCL4], 100600899 [CCL11], 115836373 [CCL19], 115836374 [CCL21], 100581154 [CCL27], 100581481 [CCL27]) -> CXCR3 group (CXCR3, CXCR4, CXCR5, CXCR6, XCR1, CX3CR1, CCR8, CCR6, CCR9, CCR4, CCR7, CCR2, CCR5, CCR1, CCR3, CCR10, 100596676 [CXCR2], 100580192 [CXCR1], 100598264 [CXCR1]) (binding/association)
- CXCR3 group -> JAK2/100603367 [JAK3]; GNAI3/GNAI2/GNAI1
- CXCR3 group is linked to GNAQ (relation type not given)
- JAK2/100603367 [JAK3] -> STAT1 group (STAT1, STAT2, STAT3, 100602489 [STAT5B]) (phosphorylation)
- GNAI3/GNAI2/GNAI1 -| ADCY1 group (ADCY1, ADCY2, ADCY3, ADCY4, ADCY5, ADCY6, ADCY7, ADCY8, ADCY9)
- GNAI3/GNAI2/GNAI1 -> LYN group (LYN, HCK, FGR, SRC)
- GNAI3/GNAI2/GNAI1 -+- GNB1 group (GNB1, GNB2, GNB3, GNB4, GNB5, GNG2, GNG3, GNG4, GNG5, GNG7, GNG8, GNG10, GNG11, GNG12, GNG14, GNG13, GNGT1, GNGT2, 100586578 [GNG5], 115834702 [GNG10], 115834220 [GNG13])
- ADCY1 group -> PRKACA/PRKACB/PRKACG via 3',5'-Cyclic AMP
- GNB1 group -> PREX1; PIK3CD group (PIK3CD, PIK3CB, PIK3CA, PIK3R3, PIK3R2, PIK3R1); PLCB1 group (PLCB1, PLCB4, PLCB3, PLCB2, PLCG1, PLCG2)
- PIK3CD group -> HRAS/KRAS/NRAS; PRKCZ (indirect effect)
- PIK3CD group -> AKT1/AKT2/AKT3; PREX1 via Phosphatidylinositol-3,4,5-trisphosphate
- PIK3CD group -> ITK
- PRKCZ -> MAPK3/MAPK1
- HRAS/KRAS/NRAS -> RAF1/BRAF
- RAF1/BRAF -> MAP2K1 (phosphorylation)
- MAP2K1 -> MAPK3/MAPK1 (phosphorylation)
- PREX1 -> RAC1/RAC2/RAC3
- RAC1/RAC2/RAC3 -> PAK1 (indirect effect)
- AKT1/AKT2/AKT3 ..> CHUK/IKBKB/IKBKG (phosphorylation)
- AKT1/AKT2/AKT3 -| GSK3A/GSK3B; FOXO3 (phosphorylation)
- CHUK/IKBKB/IKBKG phosphorylates NFKBIA/NFKBIB
- NFKBIA/NFKBIB -+- NFKB1/RELA
- ITK -> VAV2/VAV3/VAV1
- VAV2/VAV3/VAV1 -> RAC1/RAC2/RAC3; RHOA
- VAV2/VAV3/VAV1 -> CDC42 (indirect effect)
- CDC42 -> PAK1; WAS; the complex of PARD3 + PRKCZ + TIAM1
- RHOA -> ROCK1/ROCK2
- PLCB1 group -> D-myo-Inositol 1,4,5-trisphosphate
- PLCB1 group -> PRKCB/PRKCD via Diacylglycerol
- PRKCB/PRKCD -> NCF1; PTK2B (indirect effect)
- PTK2B -> the complex of CRKL/CRK + BCAR1 + PXN
- LYN group -> SHC1 group (SHC1, SHC2, SHC3, SHC4); ITK
- LYN group -> PIK3CD group; the complex of DOCK2 + ELMO1; PTK2B (phosphorylation)
- LYN group is linked to PIK3CG/PIK3R6/PIK3R5 (relation type not given)
- SHC1 group --- GRB2
- GRB2 --- SOS1/SOS2
- SOS1/SOS2 -> HRAS/KRAS/NRAS (indirect effect)
- PIK3CG/PIK3R6/PIK3R5 is linked to Phosphatidylinositol-3,4,5-trisphosphate (relation type not given)
- PIK3CG/PIK3R6/PIK3R5 is linked to ITK, HRAS/KRAS/NRAS and PRKCZ (relation type not given)
- the complex of DOCK2 + ELMO1 -> RAC1/RAC2/RAC3
- PTK2B --- PXN; CRKL/CRK
- GNAQ is linked to PLCB1 group (relation type not given)
- GRK7 group (GRK7, GRK3, GRK2, GRK6, GRK5, GRK4) phosphorylates CXCR3 group
- TIAM1 -> RAC1/RAC2/RAC3
- ARRB1/ARRB2 --- CXCR3 group
- BCAR1 --- CRKL/CRK
- Diacylglycerol -> RASGRP2 (indirect effect)
- RASGRP2 -> RAP1A/RAP1B
- RAP1A/RAP1B -> CDC42 (indirect effect)
- Calcium cation -> RASGRP2 (indirect effect)
- Calcium cation -> PRKCB/PRKCD

Genes
- GRK7 (100596640): rhodopsin kinase GRK7 [K00909; EC 2.7.11.14]
- GRK3 (100582671): beta-adrenergic receptor kinase 2 [K00910; EC 2.7.11.15]
- GRK2 (100604826): beta-adrenergic receptor kinase 1 isoform X1 [K00910; EC 2.7.11.15]
- PIK3CD (100580872): phosphatidylinositol 4,5-bisphosphate 3-kinase catalytic subunit delta isoform isoform X1 [K00922; EC 2.7.1.153]
- PIK3CB (100584384): phosphatidylinositol 4,5-bisphosphate 3-kinase catalytic subunit beta isoform isoform X1 [K00922; EC 2.7.1.153]
- PIK3CA (100588218): phosphatidylinositol 4,5-bisphosphate 3-kinase catalytic subunit alpha isoform [K00922; EC 2.7.1.153]
- PLCG1 (100591458): 1-phosphatidylinositol 4,5-bisphosphate phosphodiesterase gamma-1 isoform X1 [K01116; EC 3.1.4.11]
- BAD (101178725): bcl2-associated agonist of cell death [K02158]
- NFKB1 (100581655): nuclear factor NF-kappa-B p105 subunit isoform X1 [K02580]
- NFKBIB (100592560): NF-kappa-B inhibitor beta [K02581]
- PIK3R3 (100591270): phosphatidylinositol 3-kinase regulatory subunit gamma isoform X1 [K02649]
- PIK3R2 (100599301): phosphatidylinositol 3-kinase regulatory subunit beta [K02649]
- PIK3R1 (100605788): phosphatidylinositol 3-kinase regulatory subunit alpha isoform X1 [K02649]
- HRAS (100595274): GTPase HRas isoform X1 [K02833]
- GSK3B (100606885): glycogen synthase kinase-3 beta isoform X1 [K03083; EC 2.7.11.26]
- SOS1 (100590165): son of sevenless homolog 1 isoform X1 [K03099]
- SOS2 (100600495): LOW QUALITY PROTEIN: son of sevenless homolog 2 [K03099]
- 100580192: LOW QUALITY PROTEIN: C-X-C chemokine receptor type 1 [K04175]
- 100598264: C-X-C chemokine receptor type 1 [K04175]
- CCR1 (100580877): C-C chemokine receptor type 1 [K04176]
- CCR2 (100600152): C-C chemokine receptor type 2 [K04177]
- CCR3 (100581205): C-C chemokine receptor type 3 isoform X2 [K04178]
- CCR4 (100585668): C-C chemokine receptor type 4 [K04179]
- CCR5 (115834714): C-C chemokine receptor type 5 [K04180]
- CCR6 (100596008): C-C chemokine receptor type 6 [K04181]
- CCR7 (100586222): C-C chemokine receptor type 7 isoform X1 [K04182]
- CCR8 (100605036): C-C chemokine receptor type 8 [K04183]
- CCR9 (115834802): C-C chemokine receptor type 9 isoform X1 [K04184]
- CCR10 (100603849): C-C chemokine receptor type 10 [K04185]
- CXCR3 (100589040): C-X-C chemokine receptor type 3 isoform X2 [K04188]
- CXCR4 (100604120): C-X-C chemokine receptor type 4 [K04189]
- CXCR5 (100590438): C-X-C chemokine receptor type 5 [K04190]
- CXCR6 (100606852): C-X-C chemokine receptor type 6 [K04191]
- CX3CR1 (100604041): CX3C chemokine receptor 1 [K04192]
- XCR1 (100579780): chemokine XC receptor 1 [K04193]
- PARD3 (100592712): partitioning defective 3 homolog isoform X1 [K04237]
- PRKACA (100579779): cAMP-dependent protein kinase catalytic subunit alpha [K04345; EC 2.7.11.11]
- PRKACB (100583577): cAMP-dependent protein kinase catalytic subunit beta isoform X8 [K04345; EC 2.7.11.11]
- PRKACG (100607741): LOW QUALITY PROTEIN: cAMP-dependent protein kinase catalytic subunit gamma [K04345; EC 2.7.11.11]
- GNG12 (100584569): guanine nucleotide-binding protein G(I)/G(S)/G(O) subunit gamma-12 [K04347]
- GNG14 (115836971): LOW QUALITY PROTEIN: putative guanine nucleotide-binding protein G(I)/G(S)/G(O) subunit gamma-14 [K04347]
- RAP1A (100603891): ras-related protein Rap-1A [K04353]
- GRB2 (100588468): growth factor receptor-bound protein 2 [K04364]
- BRAF (100582848): serine/threonine-protein kinase B-raf isoform X2 [K04365; EC 2.7.11.1]
- RAF1 (100582599): RAF proto-oncogene serine/threonine-protein kinase isoform X1 [K04366; EC 2.7.11.1]
- MAP2K1 (100579506): dual specificity mitogen-activated protein kinase kinase 1 [K04368; EC 2.7.12.2]
- MAPK3 (100584480): mitogen-activated protein kinase 3 [K04371; EC 2.7.11.24]
- MAPK1 (100600574): mitogen-activated protein kinase 1 [K04371; EC 2.7.11.24]
- RAC1 (100604516): ras-related C3 botulinum toxin substrate 1 [K04392]
- CDC42 (100605245): cell division control protein 42 homolog isoform X1 [K04393]
- PAK1 (100588769): serine/threonine-protein kinase PAK 1 isoform X2 [K04409; EC 2.7.11.1]
- CRKL (100595820): crk-like protein [K04438]
- CRK (100601245): adapter molecule crk isoform X1 [K04438]
- ARRB1 (100598721): beta-arrestin-1 isoform X1 [K04439]
- ARRB2 (100599882): beta-arrestin-2 isoform X1 [K04439]
- JAK2 (100588880): tyrosine-protein kinase JAK2 isoform X1 [K04447; EC 2.7.10.2]
- AKT1 (100587109): RAC-alpha serine/threonine-protein kinase [K04456; EC 2.7.11.1]
- AKT2 (100587864): RAC-beta serine/threonine-protein kinase isoform X1 [K04456; EC 2.7.11.1]
- AKT3 (100604331): RAC-gamma serine/threonine-protein kinase isoform X1 [K04456; EC 2.7.11.1]
- CHUK (100596225): inhibitor of nuclear factor kappa-B kinase subunit alpha isoform X1 [K04467; EC 2.7.11.10]
- RHOA (100607291): transforming protein RhoA [K04513]
- ROCK1 (100586590): rho-associated protein kinase 1 [K04514; EC 2.7.11.39]
- GNB1 (100583137): guanine nucleotide-binding protein G(I)/G(S)/G(T) subunit beta-1 [K04536]
- GNB2 (100590367): guanine nucleotide-binding protein G(I)/G(S)/G(T) subunit beta-2 isoform X1 [K04537]
- GNB4 (100589215): guanine nucleotide-binding protein subunit beta-4 [K04538]
- GNB5 (100594371): guanine nucleotide-binding protein subunit beta-5 isoform X1 [K04539]
- GNG3 (100579986): guanine nucleotide-binding protein G(I)/G(S)/G(O) subunit gamma-3 [K04540]
- GNG4 (100591313): guanine nucleotide-binding protein G(I)/G(S)/G(O) subunit gamma-4 [K04541]
- 100586578: guanine nucleotide-binding protein G(I)/G(S)/G(O) subunit gamma-5 [K04542]
- GNG5 (115837666): guanine nucleotide-binding protein G(I)/G(S)/G(O) subunit gamma-5 [K04542]
- GNG7 (115830866): guanine nucleotide-binding protein G(I)/G(S)/G(O) subunit gamma-7 [K04543]
- GNG8 (115833531): guanine nucleotide-binding protein G(I)/G(S)/G(O) subunit gamma-8 [K04544]
- GNG10 (100581702): guanine nucleotide-binding protein G(I)/G(S)/G(O) subunit gamma-10 [K04545]
- 115834702: guanine nucleotide-binding protein G(I)/G(S)/G(O) subunit gamma-10-like [K04545]
- GNG11 (100593358): guanine nucleotide-binding protein G(I)/G(S)/G(O) subunit gamma-11 [K04546]
- GNG13 (115831194): guanine nucleotide-binding protein G(I)/G(S)/G(O) subunit gamma-13 [K04547]
- 115834220: guanine nucleotide-binding protein G(I)/G(S)/G(O) subunit gamma-13 [K04547]
- GNGT1 (100592009): guanine nucleotide-binding protein G(T) subunit gamma-T1 [K04548]
- GNGT2 (115833576): guanine nucleotide-binding protein G(I)/G(S)/G(O) subunit gamma-T2 [K04549]
- GNAI3 (100583621): guanine nucleotide-binding protein G(i) subunit alpha [K04630]
- GNAI2 (100588993): guanine nucleotide-binding protein G(i) subunit alpha-2 isoform X1 [K04630]
- GNAI1 (100604896): guanine nucleotide-binding protein G(i) subunit alpha-1 isoform X2 [K04630]
- GNAQ (100594473): guanine nucleotide-binding protein G(q) subunit alpha [K04634]
- STAT3 (100598877): signal transducer and activator of transcription 3 isoform X1 [K04692]
- NFKBIA (100599351): NF-kappa-B inhibitor alpha [K04734]
- RELA (100588439): transcription factor p65 [K04735]
- 100596676: C-X-C chemokine receptor type 2 [K05050]
- PF4V1 (100587049): platelet factor 4 variant [K05407]
- 100587403: platelet factor 4 [K05407]
- 100583930: C-C motif chemokine 3-like 1 [K05408]
- 100594017: C-C motif chemokine 3-like 1 [K05408]
- 100595821: C-C motif chemokine 3 [K05408]
- 100602058: C-C motif chemokine 3-like 1 [K05408]
- 115838239: C-C motif chemokine 3-like 1 [K05408]
- CXCL9 (100598904): C-X-C motif chemokine 9 [K05416]
- CXCL3 (100588392): C-X-C motif chemokine 3 [K05505]
- CXCL1 (100591876): growth-regulated alpha protein [K05505]
- CXCL2 (100592551): C-X-C motif chemokine 2 isoform X2 [K05505]
- CXCL6 (100586718): C-X-C motif chemokine 6 [K05506]
- CXCL5 (100588067): C-X-C motif chemokine 5 [K05506]
- 100580385: lymphotactin [K05507]
- 100607085: lymphotactin-like [K05507]
- CX3CL1 (100582586): fractalkine isoform X1 [K05508]
- CCL7 (100600547): C-C motif chemokine 7 [K05509]
- CCL15 (100600032): C-C motif chemokine 15 [K05511]
- CCL23 (100601143): C-C motif chemokine 23 isoform X1 [K05511]
- CCL19 (100607679): C-C motif chemokine 19 [K05512]
- 115836373: C-C motif chemokine 19-like [K05512]
- CCL28 (100587571): C-C motif chemokine 28 isoform X1 [K05513]
- CCL1 (100601916): C-C motif chemokine 1 [K05514]
- SRC (100602214): proto-oncogene tyrosine-protein kinase Src isoform X1 [K05704; EC 2.7.10.2]
- BCAR1 (100598535): breast cancer anti-estrogen resistance protein 1 isoform X1 [K05726]
- VAV2 (100582219): guanine nucleotide exchange factor VAV2 isoform X1 [K05730]
- VAV3 (100599935): guanine nucleotide exchange factor VAV3 isoform X1 [K05730]
- VAV1 (100600253): proto-oncogene vav [K05730]
- TIAM1 (100605316): T-lymphoma invasion and metastasis-inducing protein 1 isoform X1 [K05731]
- WAS (100598058): wiskott-Aldrich syndrome protein [K05747]
- PXN (100587836): paxillin isoform X1 [K05760]
- LYN (100593961): tyrosine-protein kinase Lyn isoform X2 [K05854; EC 2.7.10.2]
- PLCB1 (100597115): 1-phosphatidylinositol 4,5-bisphosphate phosphodiesterase beta-1 isoform X1 [K05858; EC 3.1.4.11]
- PLCB4 (100600507): 1-phosphatidylinositol 4,5-bisphosphate phosphodiesterase beta-4 isoform X3 [K05858; EC 3.1.4.11]
- PLCB3 (100600865): 1-phosphatidylinositol 4,5-bisphosphate phosphodiesterase beta-3 [K05858; EC 3.1.4.11]
- PLCB2 (100606558): 1-phosphatidylinositol 4,5-bisphosphate phosphodiesterase beta-2 isoform X1 [K05858; EC 3.1.4.11]
- PLCG2 (100604145): 1-phosphatidylinositol 4,5-bisphosphate phosphodiesterase gamma-2 [K05859; EC 3.1.4.11]
- PTK2B (100599503): protein-tyrosine kinase 2-beta isoform X1 [K05871; EC 2.7.10.2]
- PRKCD (100591028): protein kinase C delta type [K06068; EC 2.7.11.13]
- SHC1 (100606068): SHC-transforming protein 1 isoform X1 [K06279]
- IKBKB (100588081): inhibitor of nuclear factor kappa-B kinase subunit beta isoform X1 [K07209; EC 2.7.11.10]
- IKBKG (100603768): NF-kappa-B essential modulator isoform X1 [K07210]
- ITK (100599482): tyrosine-protein kinase ITK/TSK [K07363; EC 2.7.10.2]
- GNB3 (100596905): guanine nucleotide-binding protein G(I)/G(S)/G(T) subunit beta-3 [K07825]
- GNG2 (100579945): guanine nucleotide-binding protein G(I)/G(S)/G(O) subunit gamma-2 [K07826]
- KRAS (100593773): GTPase KRas isoform X1 [K07827]
- NRAS (100592103): GTPase NRas [K07828]
- RAP1B (100593411): ras-related protein Rap-1b [K07836]
- RAC2 (100598232): ras-related C3 botulinum toxin substrate 2 [K07860]
- RAC3 (100602123): ras-related C3 botulinum toxin substrate 3 isoform X3 [K07861]
- NCF1 (100580160): neutrophil cytosol factor 1 [K08011]
- ADCY1 (100595636): adenylate cyclase type 1 [K08041; EC 4.6.1.1]
- ADCY2 (100600367): adenylate cyclase type 2 [K08042; EC 4.6.1.1]
- ADCY3 (100586735): adenylate cyclase type 3 isoform X2 [K08043; EC 4.6.1.1]
- ADCY4 (100603282): adenylate cyclase type 4 isoform X1 [K08044; EC 4.6.1.1]
- ADCY5 (100580455): adenylate cyclase type 5 isoform X1 [K08045; EC 4.6.1.1]
- ADCY6 (100589304): adenylate cyclase type 6 [K08046; EC 4.6.1.1]
- ADCY7 (100587036): adenylate cyclase type 7 [K08047; EC 4.6.1.1]
- ADCY8 (100592592): adenylate cyclase type 8 isoform X1 [K08048; EC 4.6.1.1]
- ADCY9 (100599484): adenylate cyclase type 9 isoform X1 [K08049; EC 4.6.1.1]
- GRK6 (100592067): G protein-coupled receptor kinase 6 isoform X1 [K08291; EC 2.7.11.16]
- GRK5 (100593251): G protein-coupled receptor kinase 5 [K08291; EC 2.7.11.16]
- GRK4 (100595255): G protein-coupled receptor kinase 4 isoform X1 [K08291; EC 2.7.11.16]
- GSK3A (100601486): glycogen synthase kinase-3 alpha [K08822; EC 2.7.11.26]
- FGR (100586175): tyrosine-protein kinase Fgr [K08891; EC 2.7.10.2]
- HCK (100587780): tyrosine-protein kinase HCK [K08893; EC 2.7.10.2]
- FOXO3 (100600519): forkhead box protein O3 [K09408]
- PPBP (100587742): platelet basic protein [K10029]
- CXCL8 (100586157): interleukin-8 [K10030]
- CXCL12 (100580964): stromal cell-derived factor 1 isoform X2 [K10031]
- CXCL13 (100605787): C-X-C motif chemokine 13 [K10032]
- CXCL14 (100607136): C-X-C motif chemokine 14 [K10033]
- CXCL16 (100589463): C-X-C motif chemokine 16 [K10035]
- 100603367: tyrosine-protein kinase JAK3 isoform X1 [K11218; EC 2.7.10.2]
- STAT1 (100596344): signal transducer and activator of transcription 1-alpha/beta [K11220]
- STAT2 (100585171): signal transducer and activator of transcription 2 isoform X1 [K11221]
- 100602489: signal transducer and activator of transcription 5B isoform X1 [K11224]
- RASGRP2 (100603817): RAS guanyl-releasing protein 2 [K12361]
- PREX1 (100601640): phosphatidylinositol-3,4,5-trisphosphate-dependent Rac exchanger 1 protein [K12365]
- ELMO1 (100586402): engulfment and cell motility protein 1 isoform X2 [K12366]
- DOCK2 (100596090): dedicator of cytokinesis protein 2 [K12367]
- CCL5 (100598325): C-C motif chemokine 5 [K12499]
- CXCL10 (100599244): C-X-C motif chemokine 10 [K12671]
- CXCL11 (100597441): C-X-C motif chemokine 11 isoform X2 [K12672]
- 100595480: C-C motif chemokine 4-like isoform X4 [K12964]
- 100602721: C-C motif chemokine 4-like isoform X4 [K12964]
- CCL25 (100587490): C-C motif chemokine 25 isoform X1 [K13072]
- CCL20 (100581523): C-C motif chemokine 20 isoform X1 [K14625]
- CCL21 (100607334): C-C motif chemokine 21 [K16062]
- 115836374: C-C motif chemokine 21-like [K16062]
- CCL13 (100601231): C-C motif chemokine 13 [K16595]
- CCL8 (100601569): C-C motif chemokine 8 [K16596]
- 100600899: eotaxin isoform X2 [K16597]
- 100581154: C-C motif chemokine 27 [K16598]
- 100581481: uncharacterized protein LOC100581481 isoform X1 [K16598]
- CCL27 (115836367): C-C motif chemokine 27 [K16598]
- ROCK2 (100585294): rho-associated protein kinase 2 [K17388; EC 2.7.11.39]
- SHC2 (100591489): SHC-transforming protein 2 isoform X1 [K17447]
- SHC3 (100589484): SHC-transforming protein 3 isoform X3 [K17448]
- SHC4 (100591644): SHC-transforming protein 4 [K17449]
- PRKCZ (100585698): protein kinase C zeta type isoform X1 [K18952; EC 2.7.11.13]
- PRKCB (100590939): protein kinase C beta type isoform X2 [K19662; EC 2.7.11.13]
- CCL17 (100582933): C-C motif chemokine 17 isoform X2 [K21083]
- CCL14 (100600365): C-C motif chemokine 14 [K21092]
- CCL16 (100605089): C-C motif chemokine 16 [K21093]
- CCL18 (100601723): C-C motif chemokine 18 [K21094]
- CCL22 (100582251): C-C motif chemokine 22 [K21095]
- CCL26 (100589455): C-C motif chemokine 26 [K21096]
- CCL24 (100589124): C-C motif chemokine 24 [K21097]
- PIK3CG (100586512): phosphatidylinositol 4,5-bisphosphate 3-kinase catalytic subunit gamma isoform [K21289; EC 2.7.1.153]
- PIK3R6 (100586095): phosphoinositide 3-kinase regulatory subunit 6 [K21290]
- PIK3R5 (100593257): phosphoinositide 3-kinase regulatory subunit 5 isoform X1 [K21290]
